Organism: Brassica napus
Source: MapMan bin assignment (PLAZA 5.0)

Genes assigned to this bin (4):
A06p34270, A09p07000, C07p44250, C09p07810

MapMan bin: RNA biosynthesis > organelle machinery > RNA polymerase activities > plastid-encoded RNA polymerase (PEP) complex > essential co-factor components > component PAP4/FSD3
Identifier: 15.6.1.2.2.4
Parent bin: RNA biosynthesis > organelle machinery > RNA polymerase activities > plastid-encoded RNA polymerase (PEP) complex > essential co-factor components
